Phytohormone action > signalling peptides > NCRP (non-cysteine-rich-peptide) category > PNP-peptide activity
Trochodendron aralioides, MapMan bin assignment (PLAZA 5.0)

Identifier: 11.10.1.12
Parent bin: Phytohormone action > signalling peptides > NCRP (non-cysteine-rich-peptide) category
Child terms with annotated genes: Phytohormone action > signalling peptides > NCRP (non-cysteine-rich-peptide) category > PNP-peptide activity > PNP precursor polypeptide (8); Phytohormone action > signalling peptides > NCRP (non-cysteine-rich-peptide) category > PNP-peptide activity > PNP peptide receptor (PNP-R) (4)

Phytohormone action > signalling peptides > NCRP (non-cysteine-rich-peptide) category > PNP-peptide activity > PNP precursor polypeptide (8):
TAR371G0993, TAR383G0255, TAR383G0545, TAR416G0003, TAR625G0101, TAR625G0423, TAR625G1005, TAR626G0485

Phytohormone action > signalling peptides > NCRP (non-cysteine-rich-peptide) category > PNP-peptide activity > PNP peptide receptor (PNP-R) (4):
TAR636G0434 TAR371G0400 TAR362G0902 TAR629G0220
